One subsystem of KBase model GCF_000340795.1, a genome-scale metabolic model of Candidatus Kinetoplastidibacterium desouzai TCC079E: 11 reactions and 2 genes.
The model file names no subsystems; reactions are grouped by the subsystem or pathway that their identifiers have in BiGG, VMH, KEGG or MetaCyc, so a group may be only a fragment of its pathway.

- 2-Oxoglutarate + L-Tyrosine <=> L-Glutamate + p-hydroxyphenylpyruvate in the cytosol. L-Tyrosine:2-oxoglutarate aminotransferase (EC 2.6.1.1, 2.6.1.5, 2.6.1.57), encoded by CDSE_RS02265 and CDSE_RS00120. KEGG R00734.
- Chorismate => Isochorismate in the cytosol. Chorismate hydroxymutase (EC 5.4.4.2, 5.4.99.6), no gene assigned. KEGG R01717.
- S-Adenosyl-L-methionine + 2-Octaprenyl-6-methoxy-1,4-benzoquinone => S-Adenosyl-homocysteine + H+ + 2-Octaprenyl-3-methyl-6-methoxy-1,4-benzoquinone in the cytosol. rxn03397_c0 (EC 2.1.1.201), no gene assigned. KEGG R04990.
- NADPH + O2 + H+ + 2-Octaprenyl-3-methyl-6-methoxy-1,4-benzoquinone => H2O + NADP + 2-Octaprenyl-3-methyl-5-hydroxy-6-methoxy-1,4-benzoquinone in the cytosol. 2-Octaprenyl-3-methyl-6-methoxy-1,4-benzoquinone ,NADPH2:oxygen oxidoreductase (EC 1.14.13.-), no gene assigned. KEGG R06146.
- S-Adenosyl-L-methionine + 2-Octaprenyl-3-methyl-5-hydroxy-6-methoxy-1,4-benzoquinone => S-Adenosyl-homocysteine + H+ + Ubiquinone-8 in the cytosol. 3-demethylubiquinone-9 3-o-methyltransferase (EC 2.1.1.64), no gene assigned. KEGG R05614.
- 4-Hydroxybenzoate + Farnesylfarnesylgeraniol => PPi + H+ + 3-Octaprenyl-4-hydroxybenzoate in the cytosol. all-trans-octaprenyl-diphosphate:4-hydroxybenzoate 3-octaprenyltransferase (EC 2.5.1.-, 2.5.1.39), no gene assigned. KEGG R05615.
- H+ + 3-Octaprenyl-4-hydroxybenzoate => CO2 + 2-Octaprenylphenol in the cytosol. 3-octaprenyl-4-hydroxybenzoate carboxy-lyase (EC 4.1.1.-), no gene assigned. KEGG R04986.
- S-Adenosyl-L-methionine + 2-Octaprenyl-6-hydroxyphenol => S-Adenosyl-homocysteine + H+ + 2-Octaprenyl-6-methoxyphenol in the cytosol. S-adenosyl-L-methionine:3-(all-trans-octaprenyl)benzene-1,2-diol 2-O-methyltransferase (EC 2.1.1.222), no gene assigned. KEGG R04988.
- SHCHC => H2O + Succinylbenzoate in the cytosol. (1R,6R)-6-hydroxy-2-succinylcyclohexa-2,4-diene-1-carboxylate hydrolyase (2-succinylbenzoate-forming) (EC 4.2.1.113), no gene assigned. KEGG R04031.
- ATP + CoA + Succinylbenzoate => PPi + AMP + H+ + Succinylbenzoyl-CoA in the cytosol. O-Succinylbenzoate:CoA ligase (AMP-forming) (EC 6.2.1.26), no gene assigned. KEGG R04030.
- Succinylbenzoyl-CoA => CoA + 1-4-Dihydroxy-2-naphthoate in the cytosol. O-Succinylbenzoyl-CoA 1,4-dihydroxy-2-naphthoate-lyase (EC 4.1.3.36), no gene assigned. KEGG R04150.

Genes: CDSE_RS02265, CDSE_RS00120

Subsystem: Ubiquinone and other terpenoid-quinone biosynthesis